Pathway: Pyrimidine metabolism - Arcobacter suis
KEGG pathway asui00240
Organism: Arcobacter suis (Prokaryotes > Bacteria > Campylobacterota > Arcobacter)
Derived from the reference map by orthology, which does not show that the pathway is active here.
Class: Metabolism > Nucleotide metabolism

[Pyrimidine ribonucleotide biosynthesis, UMP => UDP/UTP,CDP/CTP (module M00052, complete in this genome)]
Step 1: UMP <=> UDP. ATP + UMP <=> ADP + UDP (R00158, EC 2.7.4.22). Catalysed by uridylate kinase: pyrH (ASUIS_0745).
Step 2: UDP <=> UTP. ATP + UDP <=> ADP + UTP (R00156, EC 2.7.4.6). Catalysed by nucleoside-diphosphate kinase: ndk (ASUIS_0346).
Step 3: UTP => CTP. ATP + UTP + Ammonia <=> ADP + Orthophosphate + CTP (R00571, EC 6.3.4.2). Catalysed by CTP synthase: pyrG (ASUIS_2522). Alternatively: ATP + UTP + L-Glutamine + H2O <=> ADP + Orthophosphate + CTP + L-Glutamate (R00573, EC 6.3.4.2). Catalysed by CTP synthase: pyrG.
Step 4: CTP <=> CDP. ATP + CDP <=> ADP + CTP (R00570, EC 2.7.4.6). Catalysed by nucleoside-diphosphate kinase: ndk.

[Deoxyribonucleotide biosynthesis, ADP/GDP/CDP/UDP => dATP/dGTP/dCTP/dUTP (module M00053, complete in this genome)]
Step 1: ADP => dADP. dADP + Thioredoxin disulfide + H2O <=> Thioredoxin + ADP (R02017, EC 1.17.4.1). Catalysed by ribonucleoside-diphosphate reductase alpha chain: nrdA (ASUIS_0063); ribonucleoside-diphosphate reductase beta chain: nrdB (ASUIS_0064).
Step 2: dADP => dATP. ATP + dADP <=> ADP + dATP (R01137, EC 2.7.4.6). Catalysed by nucleoside-diphosphate kinase: ndk.
Step 3: New starting compound: GDP => dGDP. dGDP + Thioredoxin disulfide + H2O <=> GDP + Thioredoxin (R02019, EC 1.17.4.1). Catalysed by ribonucleoside-diphosphate reductase alpha chain: nrdA; ribonucleoside-diphosphate reductase beta chain: nrdB.
Step 4: dGDP => dGTP. ATP + dGDP <=> ADP + dGTP (R01857, EC 2.7.4.6). Catalysed by nucleoside-diphosphate kinase: ndk.
Step 5: New starting compound: CDP => dCDP. dCDP + Thioredoxin disulfide + H2O <=> Thioredoxin + CDP (R02024, EC 1.17.4.1). Catalysed by ribonucleoside-diphosphate reductase alpha chain: nrdA; ribonucleoside-diphosphate reductase beta chain: nrdB.
Step 6: dCDP <=> dCTP. ATP + dCDP <=> ADP + dCTP (R02326, EC 2.7.4.6). Catalysed by nucleoside-diphosphate kinase: ndk.
Step 7: New starting compound: UDP => dUDP. dUDP + Thioredoxin disulfide + H2O <=> Thioredoxin + UDP (R02018, EC 1.17.4.1). Catalysed by ribonucleoside-diphosphate reductase alpha chain: nrdA; ribonucleoside-diphosphate reductase beta chain: nrdB.
Step 8: dUDP <=> dUTP. ATP + dUDP <=> ADP + dUTP (R02331, EC 2.7.4.6). Catalysed by nucleoside-diphosphate kinase: ndk.

[De novo pyrimidine biosynthesis, glutamine (+ PRPP) => UMP (module M00051, partly present)]
Step 1: L-Glutamine => Carbamoyl phosphate. 2 ATP + L-Glutamine + HCO3- + H2O <=> 2 ADP + Orthophosphate + L-Glutamate + Carbamoyl phosphate (R00575, EC 6.3.5.5). Catalysed by carbamoyl-phosphate synthase large subunit: carB (ASUIS_1538); carbamoyl-phosphate synthase small subunit: carA (ASUIS_0145).
Step 2: Carbamoyl phosphate => N-Carbamoyl-L-aspartate. Carbamoyl phosphate + L-Aspartate <=> Orthophosphate + N-Carbamoyl-L-aspartate (R01397, EC 2.1.3.2). Catalysed by aspartate carbamoyltransferase catalytic subunit: pyrB (ASUIS_0335).
Step 3: N-Carbamoyl-L-aspartate <=> (S)-Dihydroorotate. (S)-Dihydroorotate + H2O <=> N-Carbamoyl-L-aspartate (R01993, EC 3.5.2.3). Catalysed by dihydroorotase: pyrC (ASUIS_0275).
Step 4: (S)-Dihydroorotate <=> Orotate. (S)-Dihydroorotate + Quinone <=> Orotate + Hydroquinone (R01868, EC 1.3.5.2). Catalysed by dihydroorotate dehydrogenase: pyrD (ASUIS_1697).
Step 5: Orotate + 5-Phospho-alpha-D-ribose 1-diphosphate <=> Orotidine 5'-phosphate. Orotidine 5'-phosphate + Diphosphate <=> Orotate + 5-Phospho-alpha-D-ribose 1-diphosphate (R01870, EC 2.4.2.10). Catalysed by orotate phosphoribosyltransferase: pyrE (ASUIS_2554).
Step 6: Orotidine 5'-phosphate => UMP. Orotidine 5'-phosphate <=> UMP + CO2 (R00965, EC 4.1.1.23). Catalysed by orotidine-5'-phosphate decarboxylase: pyrF (ASUIS_2106).

[Pyrimidine deoxyribonucleotide biosynthesis, UDP => dTTP (module M00938, partly present)]
Step 1: UDP => dUDP. Reaction R02018 (nrdA, nrdB), as in step 7 of module M00053.
Step 2: dUDP <=> dUTP. Reaction R02331 (ndk), as in step 8 of module M00053.
Step 3: dUTP => dUMP. Reaction R02100. No gene is listed for this step.
Step 4: dUMP => dTMP. 5,10-Methylenetetrahydrofolate + dUMP + NADPH + H+ <=> Tetrahydrofolate + dTMP + NADP+ (R06613, EC 2.1.1.148). Catalysed by thymidylate synthase (FAD): thy (ASUIS_2629).
Step 5: dTMP => dTDP. ATP + dTMP <=> ADP + dTDP (R02094, EC 2.7.4.9). Catalysed by dTMP kinase: tmk (ASUIS_1585).
Step 6: dTDP <=> dTTP. ATP + dTDP <=> ADP + dTTP (R02093, EC 2.7.4.6). Catalysed by nucleoside-diphosphate kinase: ndk.

[Further reactions]
  Uracil => UMP. UMP + Diphosphate <=> Uracil + 5-Phospho-alpha-D-ribose 1-diphosphate (R00966, EC 2.4.2.9). Catalysed by uracil phosphoribosyltransferase: upp (ASUIS_1726).
  UMP => Uridine. UMP + H2O <=> Uridine + Orthophosphate (R00963, EC 3.1.3.5). Catalysed by 5'-nucleotidase: ASUIS_1852; 5'/3'-nucleotidase: umpG (ASUIS_2530).
  Uridine <=> Uracil. Uridine + Orthophosphate <=> Uracil + alpha-D-Ribose 1-phosphate (R01876, EC 2.4.2.2). Catalysed by purine/pyrimidine-nucleoside phosphorylase: ASUIS_0781, ASUIS_1146.
  dUMP => dUDP. ATP + dUMP <=> ADP + dUDP (R02098, EC 2.7.4.9). Catalysed by dTMP kinase: tmk.
  dUMP => Deoxyuridine. dUMP + H2O <=> Deoxyuridine + Orthophosphate (R02102, EC 3.1.3.5). Catalysed by 5'-nucleotidase: ASUIS_1852; 5'/3'-nucleotidase: umpG.
  dTMP => Thymidine. dTMP + H2O <=> Thymidine + Orthophosphate (R01569, EC 3.1.3.5). Catalysed by 5'-nucleotidase: ASUIS_1852; 5'/3'-nucleotidase: umpG.
  Thymidine <=> Thymine + 2-Deoxy-D-ribose 1-phosphate. Thymidine + Orthophosphate <=> Thymine + 2-Deoxy-D-ribose 1-phosphate (R01570, EC 2.4.2.2). Catalysed by purine/pyrimidine-nucleoside phosphorylase: ASUIS_0781, ASUIS_1146.
  dTTP => dTMP. dTTP + H2O <=> dTMP + Diphosphate (R11323, EC 3.6.1.-). Catalysed by nucleoside triphosphate pyrophosphatase: ASUIS_2364, maf (ASUIS_2368).
  UTP => UMP. UTP + H2O <=> UMP + Diphosphate (R00662, EC 3.6.1.-). Catalysed by nucleoside triphosphate pyrophosphatase: ASUIS_2364, maf; UTP pyrophosphatase: ASUIS_0383.
  UTP => dUTP. UTP + Formate <=> dUTP + CO2 + H2O (R11635, EC 1.1.98.6). Catalysed by ribonucleoside-triphosphate reductase (formate): nrdD2 (ASUIS_1346).
  CTP => CMP. CTP + H2O <=> CMP + Diphosphate (R00515, EC 3.6.1.-). Catalysed by nucleoside triphosphate pyrophosphatase: ASUIS_2364, maf.
  Cytosine <=> Cytidine. Cytidine + Orthophosphate <=> Cytosine + alpha-D-Ribose 1-phosphate (R02296, EC 2.4.2.2). Catalysed by purine/pyrimidine-nucleoside phosphorylase: ASUIS_0781, ASUIS_1146.
  CMP => Cytidine. CMP + H2O <=> Cytidine + Orthophosphate (R00511, EC 3.1.3.5). Catalysed by 5'-nucleotidase: ASUIS_1852; 5'/3'-nucleotidase: umpG.
  dCMP => dUMP. dCMP + H2O <=> dUMP + Ammonia (R01663, EC 3.5.4.12). Catalysed by dCMP deaminase: ASUIS_0085.
  dCMP => Deoxycytidine. dCMP + H2O <=> Deoxycytidine + Orthophosphate (R01664, EC 3.1.3.5). Catalysed by 5'-nucleotidase: ASUIS_1852; 5'/3'-nucleotidase: umpG.
  2'-Deoxy-5-hydroxymethylcytidine-5'-diphosphate => 2'-Deoxy-5-hydroxymethylcytidine-5'-triphosphate. 2'-Deoxy-5-hydroxymethylcytidine-5'-diphosphate + ATP <=> 2'-Deoxy-5-hydroxymethylcytidine-5'-triphosphate + ADP (R00139, EC 2.7.4.6). Catalysed by nucleoside-diphosphate kinase: ndk.
  CTP => dCTP. CTP + Formate <=> dCTP + CO2 + H2O (R11636, EC 1.1.98.6). Catalysed by ribonucleoside-triphosphate reductase (formate): nrdD2.
  2',3'-Cyclic UMP => 3'-UMP. 2',3'-Cyclic UMP + H2O <=> 3'-UMP (R03538, EC 3.1.4.16). Catalysed by 2',3'-cyclic-nucleotide 2'-phosphodiesterase: ASUIS_0539.
  3'-UMP => Uridine. 3'-UMP + H2O <=> Uridine + Orthophosphate (R01877, EC 3.1.3.6). Catalysed by 5'/3'-nucleotidase: umpG.
  2',3'-Cyclic CMP => 3'-CMP. 2',3'-Cyclic CMP + H2O <=> 3'-CMP (R03929, EC 3.1.4.16). Catalysed by 2',3'-cyclic-nucleotide 2'-phosphodiesterase: ASUIS_0539.
  3'-CMP => Cytidine. 3'-CMP + H2O <=> Cytidine + Orthophosphate (R02370, EC 3.1.3.6). Catalysed by 5'/3'-nucleotidase: umpG.

[Modules complete in this genome]
  Pyrimidine ribonucleotide biosynthesis, UMP => UDP/UTP,CDP/CTP (M00052)
  Deoxyribonucleotide biosynthesis, ADP/GDP/CDP/UDP => dATP/dGTP/dCTP/dUTP (M00053)
